MDP0000193097 targets
Malus domestica, PlantRegMap

Method: promoter scan with the factor's binding motif, no further support

Genes with the motif in their promoter (890):
MDP0000010597, MDP0000020509, MDP0000039357, MDP0000039359, MDP0000046158, MDP0000054178, MDP0000077392, MDP0000084184, MDP0000088788, MDP0000090107, MDP0000093999, MDP0000120013, MDP0000120072, MDP0000120775, MDP0000120904, MDP0000120977, MDP0000121144, MDP0000121598, MDP0000122571, MDP0000122917, MDP0000122958, MDP0000122993, MDP0000123241, MDP0000124013, MDP0000124048,
MDP0000124617, MDP0000124752, MDP0000124810, MDP0000124985, MDP0000125011, MDP0000125390, MDP0000125557, MDP0000125747, MDP0000125925, MDP0000126184, MDP0000126472, MDP0000126909, MDP0000126942, MDP0000127005, MDP0000127549, MDP0000128183, MDP0000128444, MDP0000128787, MDP0000128791, MDP0000128857, MDP0000129498, MDP0000129561, MDP0000129942, MDP0000130642, MDP0000131302,
MDP0000131529, MDP0000131657, MDP0000132163, MDP0000132296, MDP0000132692, MDP0000132808, MDP0000132810, MDP0000132875, MDP0000132914, MDP0000133831, MDP0000134300, MDP0000134589, MDP0000134703, MDP0000134965, MDP0000135022, MDP0000136469, MDP0000136502, MDP0000136801, MDP0000136877, MDP0000137034, MDP0000137035, MDP0000137539, MDP0000137944, MDP0000137958, MDP0000138028,
MDP0000138462, MDP0000139325, MDP0000139720, MDP0000140463, MDP0000141136, MDP0000141593, MDP0000142087, MDP0000143717, MDP0000144066, MDP0000144086, MDP0000144123, MDP0000144125, MDP0000144285, MDP0000144488, MDP0000144784, MDP0000144907, MDP0000145762, MDP0000146424, MDP0000146940, MDP0000148288, MDP0000148426, MDP0000149453, MDP0000149510, MDP0000149632, MDP0000149927,
MDP0000149947, MDP0000150757, MDP0000150777, MDP0000150823, MDP0000151095, MDP0000151472, MDP0000151683, MDP0000151904, MDP0000152589, MDP0000152599, MDP0000154438, MDP0000154453, MDP0000154728, MDP0000154781, MDP0000154828, MDP0000155077, MDP0000155386, MDP0000156298, MDP0000156361, MDP0000156676, MDP0000157241, MDP0000157940, MDP0000158245, MDP0000158250, MDP0000158544,
MDP0000158886, MDP0000158995, MDP0000159111, MDP0000159199, MDP0000159208, MDP0000159259, MDP0000159863, MDP0000160665, MDP0000160780, MDP0000161046, MDP0000161838, MDP0000162030, MDP0000162272, MDP0000162900, MDP0000162933, MDP0000163540, MDP0000163836, MDP0000164095, MDP0000164312, MDP0000164577, MDP0000165364, MDP0000165459, MDP0000165830, MDP0000165841, MDP0000166580,
MDP0000167145, MDP0000167621, MDP0000167770, MDP0000167786, MDP0000168027, MDP0000168289, MDP0000168919, MDP0000169071, MDP0000170101, MDP0000170162, MDP0000170863, MDP0000170864, MDP0000171154, MDP0000171241, MDP0000171737, MDP0000171985, MDP0000172092, MDP0000172223, MDP0000172418, MDP0000172597, MDP0000172773, MDP0000172801, MDP0000173208, MDP0000174136, MDP0000174161,
MDP0000175264, MDP0000175399, MDP0000175621, MDP0000176091, MDP0000176401, MDP0000176579, MDP0000177079, MDP0000177788, MDP0000178931, MDP0000178948, MDP0000178949, MDP0000179388, MDP0000179479, MDP0000179719, MDP0000179876, MDP0000180215, MDP0000180368, MDP0000180709, MDP0000180882, MDP0000181167, MDP0000181203, MDP0000182468, MDP0000182500, MDP0000182635, MDP0000183144,
MDP0000183444, MDP0000183451, MDP0000183974, MDP0000184190, MDP0000184533, MDP0000184623, MDP0000184962, MDP0000185176, MDP0000185315, MDP0000186700, MDP0000186752, MDP0000187220, MDP0000188259, MDP0000188420, MDP0000188562, MDP0000188671, MDP0000188935, MDP0000188949, MDP0000189013, MDP0000189192, MDP0000189347, MDP0000189366, MDP0000189610, MDP0000190105, MDP0000190147,
MDP0000190423, MDP0000190778, MDP0000190828, MDP0000191138, MDP0000191216, MDP0000191423, MDP0000191455, MDP0000191457, MDP0000191851, MDP0000191938, MDP0000191998, MDP0000192879, MDP0000193172, MDP0000193411, MDP0000193848, MDP0000194218, MDP0000194739, MDP0000195769, MDP0000195929, MDP0000196593, MDP0000196888, MDP0000196904, MDP0000197035, MDP0000197484, MDP0000197545,
MDP0000197580, MDP0000197666, MDP0000197775, MDP0000197958, MDP0000198786, MDP0000199155, MDP0000200569, MDP0000201494, MDP0000202432, MDP0000202739, MDP0000202817, MDP0000203014, MDP0000204954, MDP0000205617, MDP0000205786, MDP0000205882, MDP0000206093, MDP0000206517, MDP0000206973, MDP0000207118, MDP0000207192, MDP0000207346, MDP0000207690, MDP0000207723, MDP0000207829,
MDP0000208320, MDP0000208381, MDP0000208496, MDP0000209470, MDP0000209998, MDP0000210336, MDP0000210506, MDP0000210699, MDP0000211593, MDP0000212944, MDP0000213305, MDP0000214250, MDP0000214831, MDP0000215019, MDP0000215276, MDP0000215386, MDP0000215583, MDP0000215777, MDP0000215947, MDP0000216116, MDP0000216224, MDP0000216683, MDP0000216942, MDP0000217404, MDP0000218159,
MDP0000218426, MDP0000218942, MDP0000219292, MDP0000219357, MDP0000219859, MDP0000219970, MDP0000220523, MDP0000220599, MDP0000220790, MDP0000221145, MDP0000221160, MDP0000221563, MDP0000223153, MDP0000223871, MDP0000223937, MDP0000224315, MDP0000224566, MDP0000224974, MDP0000225222, MDP0000225307, MDP0000225483, MDP0000226073, MDP0000226291, MDP0000226394, MDP0000226939,
MDP0000227588, MDP0000228053, MDP0000228084, MDP0000228459, MDP0000229149, MDP0000229741, MDP0000230149, MDP0000230456, MDP0000230802, MDP0000230952, MDP0000231002, MDP0000231700, MDP0000231713, MDP0000231873, MDP0000232080, MDP0000232699, MDP0000232836, MDP0000232873, MDP0000232977, MDP0000233356, MDP0000233485, MDP0000233961, MDP0000234215, MDP0000234246, MDP0000234325,
MDP0000234728, MDP0000235930, MDP0000236051, MDP0000236614, MDP0000236867, MDP0000236938, MDP0000237113, MDP0000237454, MDP0000238047, MDP0000238580, MDP0000239354, MDP0000239478, MDP0000241142, MDP0000241298, MDP0000241359, MDP0000241363, MDP0000241504, MDP0000241884, MDP0000242185, MDP0000243243, MDP0000243967, MDP0000244872, MDP0000245446, MDP0000245910, MDP0000246192,
MDP0000248215, MDP0000248331, MDP0000250118, MDP0000250842, MDP0000251148, MDP0000251343, MDP0000252048, MDP0000252092, MDP0000252100, MDP0000253318, MDP0000253632, MDP0000253691, MDP0000254000, MDP0000254255, MDP0000254529, MDP0000255146, MDP0000256295, MDP0000256438, MDP0000256767, MDP0000259316, MDP0000259643, MDP0000259950, MDP0000260561, MDP0000260705, MDP0000261121,
MDP0000261125, MDP0000261627, MDP0000261710, MDP0000261893, MDP0000261959, MDP0000262871, MDP0000262889, MDP0000262913, MDP0000263137, MDP0000263183, MDP0000263386, MDP0000264205, MDP0000264347, MDP0000264723, MDP0000264750, MDP0000264868, MDP0000265041, MDP0000265200, MDP0000265874, MDP0000265942, MDP0000266061, MDP0000266741, MDP0000267024, MDP0000267614, MDP0000267855,
MDP0000268061, MDP0000268364, MDP0000269547, MDP0000269565, MDP0000270249, MDP0000270944, MDP0000271337, MDP0000271363, MDP0000271388, MDP0000271968, MDP0000272009, MDP0000272108, MDP0000272120, MDP0000272843, MDP0000272879, MDP0000274720, MDP0000274912, MDP0000275850, MDP0000276013, MDP0000276503, MDP0000277305, MDP0000277413, MDP0000278931, MDP0000279220, MDP0000280274,
MDP0000280403, MDP0000280706, MDP0000281159, MDP0000281696, MDP0000281873, MDP0000281891, MDP0000282167, MDP0000282492, MDP0000282658, MDP0000283548, MDP0000284268, MDP0000284833, MDP0000285100, MDP0000285679, MDP0000285931, MDP0000286230, MDP0000286465, MDP0000286466, MDP0000286471, MDP0000286574, MDP0000287459, MDP0000287839, MDP0000288052, MDP0000289039, MDP0000289880,
MDP0000290705, MDP0000290934, MDP0000291076, MDP0000291888, MDP0000292367, MDP0000292914, MDP0000293103, MDP0000293190, MDP0000294019, MDP0000294354, MDP0000294635, MDP0000294682, MDP0000295072, MDP0000295806, MDP0000295826, MDP0000295839, MDP0000296038, MDP0000296280, MDP0000296303, MDP0000296387, MDP0000296459, MDP0000296859, MDP0000296927, MDP0000297057, MDP0000297059,
MDP0000297656, MDP0000297764, MDP0000297797, MDP0000298110, MDP0000298315, MDP0000298545, MDP0000298976, MDP0000300492, MDP0000300939, MDP0000301736, MDP0000301846, MDP0000302399, MDP0000302749, MDP0000303124, MDP0000303132, MDP0000303337, MDP0000304689, MDP0000304836, MDP0000305002, MDP0000305189, MDP0000305440, MDP0000305544, MDP0000305805, MDP0000305853, MDP0000305907,
MDP0000305960, MDP0000306250, MDP0000306488, MDP0000307314, MDP0000307675, MDP0000308286, MDP0000308938, MDP0000308997, MDP0000309677, MDP0000309680, MDP0000309729, MDP0000309881, MDP0000310244, MDP0000310546, MDP0000311106, MDP0000311129, MDP0000311737, MDP0000312058, MDP0000312412, MDP0000312434, MDP0000312449, MDP0000313600, MDP0000313716, MDP0000313787, MDP0000313964,
MDP0000314005, MDP0000314346, MDP0000314806, MDP0000314912, MDP0000315071, MDP0000315557, MDP0000316066, MDP0000316192, MDP0000316517, MDP0000317951, MDP0000317977, MDP0000318254, MDP0000318376, MDP0000318552, MDP0000319231, MDP0000319426, MDP0000319563, MDP0000320156, MDP0000320462, MDP0000320827, MDP0000321062, MDP0000321759, MDP0000321809, MDP0000321851, MDP0000321952,
MDP0000322128, MDP0000322228, MDP0000322261, MDP0000322318, MDP0000322421, MDP0000322563, MDP0000324647, MDP0000324825, MDP0000324878, MDP0000328545, MDP0000329703, MDP0000329941, MDP0000329942, MDP0000329955, MDP0000330412, MDP0000330526, MDP0000332194, MDP0000336313, MDP0000336395, MDP0000337368, MDP0000338141, MDP0000338338, MDP0000339717, MDP0000340713, MDP0000340776,
MDP0000342724, MDP0000343606, MDP0000343636, MDP0000345090, MDP0000345372, MDP0000346042, MDP0000347407, MDP0000348117, MDP0000349208, MDP0000349370, MDP0000350005, MDP0000350646, MDP0000351619, MDP0000353304, MDP0000353971, MDP0000354065, MDP0000354494, MDP0000354495, MDP0000354581, MDP0000354621, MDP0000355114, MDP0000355345, MDP0000355788, MDP0000357776, MDP0000358003,
MDP0000358759, MDP0000358776, MDP0000359120, MDP0000359575, MDP0000359773, MDP0000359924, MDP0000359939, MDP0000360229, MDP0000360414, MDP0000360583, MDP0000360604, MDP0000362505, MDP0000364449, MDP0000365549, MDP0000365761, MDP0000366291, MDP0000367919, MDP0000368043, MDP0000368591, MDP0000369052, MDP0000369182, MDP0000370937, MDP0000375330, MDP0000378984, MDP0000385176,
MDP0000392283, MDP0000396307, MDP0000397306, MDP0000397540, MDP0000404948, MDP0000405181, MDP0000408179, MDP0000409821, MDP0000411779, MDP0000412925, MDP0000413933, MDP0000414219, MDP0000415810, MDP0000418827, MDP0000425190, MDP0000425942, MDP0000431232, MDP0000431680, MDP0000435249, MDP0000436064, MDP0000436999, MDP0000439268, MDP0000442900, MDP0000449304, MDP0000451182,
MDP0000452163, MDP0000454774, MDP0000455344, MDP0000461883, MDP0000463321, MDP0000466345, MDP0000470633, MDP0000475144, MDP0000475741, MDP0000476036, MDP0000476273, MDP0000480253, MDP0000482420, MDP0000483271, MDP0000489886, MDP0000491429, MDP0000492021, MDP0000500810, MDP0000503248, MDP0000505556, MDP0000508991, MDP0000509229, MDP0000516853, MDP0000516911, MDP0000522743,
MDP0000528246, MDP0000530255, MDP0000535637, MDP0000536962, MDP0000537022, MDP0000543650, MDP0000544455, MDP0000548191, MDP0000550069, MDP0000554450, MDP0000559829, MDP0000560624, MDP0000563553, MDP0000565762, MDP0000566902, MDP0000570024, MDP0000580210, MDP0000581272, MDP0000583631, MDP0000586498, MDP0000588422, MDP0000589864, MDP0000593263, MDP0000595474, MDP0000598428,
MDP0000599934, MDP0000604702, MDP0000605874, MDP0000606400, MDP0000611189, MDP0000612752, MDP0000613184, MDP0000617223, MDP0000621034, MDP0000621193, MDP0000624481, MDP0000624964, MDP0000624979, MDP0000628197, MDP0000631333, MDP0000632497, MDP0000639264, MDP0000646648, MDP0000647877, MDP0000651056, MDP0000651639, MDP0000652898, MDP0000653359, MDP0000655939, MDP0000659120,
MDP0000663755, MDP0000663805, MDP0000664464, MDP0000666771, MDP0000668914, MDP0000671903, MDP0000672486, MDP0000676443, MDP0000678359, MDP0000681569, MDP0000683385, MDP0000684450, MDP0000685698, MDP0000686301, MDP0000686485, MDP0000686666, MDP0000687105, MDP0000688191, MDP0000690168, MDP0000690530, MDP0000692160, MDP0000693594, MDP0000694565, MDP0000695032, MDP0000695252,
MDP0000697980, MDP0000698024, MDP0000702868, MDP0000703851, MDP0000704254, MDP0000704959, MDP0000707092, MDP0000709729, MDP0000712524, MDP0000717305, MDP0000721987, MDP0000722255, MDP0000722816, MDP0000729401, MDP0000731420, MDP0000732599, MDP0000734600, MDP0000736369, MDP0000740655, MDP0000744471, MDP0000744725, MDP0000745677, MDP0000752918, MDP0000753736, MDP0000755474,
MDP0000756709, MDP0000757613, MDP0000758211, MDP0000758299, MDP0000762517, MDP0000763557, MDP0000766001, MDP0000767722, MDP0000767980, MDP0000769330, MDP0000774658, MDP0000778761, MDP0000779889, MDP0000782323, MDP0000782882, MDP0000783759, MDP0000791184, MDP0000792587, MDP0000797759, MDP0000802460, MDP0000803259, MDP0000808076, MDP0000811272, MDP0000812070, MDP0000813091,
MDP0000815207, MDP0000817845, MDP0000819492, MDP0000819495, MDP0000820373, MDP0000827463, MDP0000828412, MDP0000829076, MDP0000837997, MDP0000841321, MDP0000841464, MDP0000844952, MDP0000845497, MDP0000847956, MDP0000849116, MDP0000852030, MDP0000857420, MDP0000860593, MDP0000861858, MDP0000861901, MDP0000862464, MDP0000864010, MDP0000864347, MDP0000867534, MDP0000869399,
MDP0000870126, MDP0000874862, MDP0000875481, MDP0000876230, MDP0000879217, MDP0000880313, MDP0000881442, MDP0000883373, MDP0000887805, MDP0000891639, MDP0000892457, MDP0000893254, MDP0000896759, MDP0000898896, MDP0000901478, MDP0000906354, MDP0000906834, MDP0000906875, MDP0000910954, MDP0000913661, MDP0000917209, MDP0000919119, MDP0000920069, MDP0000923308, MDP0000925483,
MDP0000925584, MDP0000925648, MDP0000927522, MDP0000927811, MDP0000929055, MDP0000930132, MDP0000934866, MDP0000941044, MDP0000941863, MDP0000945091, MDP0000945806, MDP0000946880, MDP0000949385, MDP0000951479, MDP0000951918
